# Xylene degradation - Neobacillus novalis
KEGG pathway nnv00622
Organism: Neobacillus novalis (Prokaryotes > Bacteria > Bacilli > Neobacillus)
The steps and any description are KEGG's general ones. This genome's genes are matched to them by orthology.
Class: Metabolism > Xenobiotics biodegradation and metabolism

[Reactions]
2-Hydroxy-2,4-pentadienoate => 4-Hydroxy-2-oxopentanoate. 2-Hydroxy-2,4-pentadienoate + H2O <=> 4-Hydroxy-2-oxopentanoate (R02601, EC 4.2.1.80). Catalysed by 2-keto-4-pentenoate hydratase: QNH39_24870.
4-Hydroxy-2-oxopentanoate => Pyruvate + Acetaldehyde. Acetaldehyde + Pyruvate <=> 4-Hydroxy-2-oxopentanoate (R00750, EC 4.1.3.39). Catalysed by 4-hydroxy 2-oxovalerate aldolase: dmpG (QNH39_25200).
Acetaldehyde <=> Acetyl-CoA. Acetaldehyde + CoA + NAD+ <=> Acetyl-CoA + NADH + H+ (R00228, EC 1.2.1.10). Catalysed by acetaldehyde dehydrogenase: QNH39_25205.
4-Methylcatechol => 2-Hydroxy-5-methyl-cis,cis-muconic semialdehyde. 4-Methylcatechol + Oxygen <=> 2-Hydroxy-5-methyl-cis,cis-muconic semialdehyde (R05295, EC 1.13.11.2). Catalysed by catechol 2,3-dioxygenase: QNH39_04420, QNH39_06405.
2-Hydroxy-5-methyl-cis,cis-muconic semialdehyde => 2-Hydroxy-5-methyl-cis,cis-muconate. 2-Hydroxy-5-methyl-cis,cis-muconic semialdehyde + NAD+ + H2O <=> 2-Hydroxy-5-methyl-cis,cis-muconate + NADH + H+ (R05353, EC 1.2.1.85). Catalysed by aminomuconate-semialdehyde/2-hydroxymuconate-6-semialdehyde dehydrogenase: QNH39_24875.
2-Hydroxy-5-methyl-cis,cis-muconate <=> 2-Oxo-5-methyl-cis-muconate (R05389, EC 5.3.2.6). Catalysed by 4-oxalocrotonate tautomerase: QNH39_12255, QNH39_24915, QNH39_27220.
2-Oxo-5-methyl-cis-muconate => 2-Hydroxy-cis-hex-2,4-dienoate. 2-Oxo-5-methyl-cis-muconate <=> 2-Hydroxy-cis-hex-2,4-dienoate + CO2 (R05374, EC 4.1.1.77). Catalysed by 2-oxo-3-hexenedioate decarboxylase: QNH39_12250, QNH39_24865.
2,3-Dihydroxytoluene => 2-Hydroxy-6-keto-2,4-heptadienoate. 2,3-Dihydroxytoluene + Oxygen <=> 2-Hydroxy-6-keto-2,4-heptadienoate (R04089, EC 1.13.11.2). Catalysed by catechol 2,3-dioxygenase: QNH39_04420, QNH39_06405.

[Modules complete in this genome]
Catechol meta-cleavage, catechol => acetyl-CoA / 4-methylcatechol => propanoyl-CoA (M00569)
